Organism: Carica papaya
Source: MapMan bin assignment (PLAZA 5.0)

Genes assigned to this bin (3):
- Cpa.g.sc113.52
- Cpa.g.sc9.383
- Cpa.g.sc58.22

MapMan bin: External stimuli response > symbiont > symbiosis signalling pathway > calcium cation channel (DMI1/Pollux/Castor)
Identifier: 26.10.1.4
Parent bin: External stimuli response > symbiont > symbiosis signalling pathway
